Pyridoxal 5'-phosphate biosynthesis in Magnusiomyces paraingens

Class: Cofactor biosynthesis. Proteins placed by automatic annotation (unreviewed entries).

Member: pyridoxal 5'-phosphate synthase (glutamine hydrolyzing) (EC 4.3.3.6). Genes: SAPINGB_P003412 (A0A5E8BUP7)
  aldehydo-D-ribose 5-phosphate + D-glyceraldehyde 3-phosphate + L-glutamine = pyridoxal 5'-phosphate + L-glutamate + phosphate + 3 H2O + H(+) [RHEA:31507]
